A pathway in Equus caballus.

How the pathway is wired (the order is not curated; it follows the arrows of the diagram):
1. (TLR2, TLR6) leads to TOLLIP:TIRAP:MYD88 complex
2. TOLLIP:TIRAP:MYD88 complex leads to IRAK4:IRAK1 complex
3. IRAK4:IRAK1 complex leads to TRAF6
4. TRAF6 leads to MAPK1
5. MAPK1 leads to IKBKB:CHUK:IKBKG complex
6. IKBKB:CHUK:IKBKG complex leads to RELA:NFKB2:RELB:REL:NFKB1 complex
7. TLR4 leads to TIRAP:MYD88 complex
8. TIRAP:MYD88 complex leads to IRAK4:IRAK1 complex
9. (TLR2, TLR1) leads to TOLLIP:TIRAP:MYD88 complex
10. (TLR8, TLR7) leads to MYD88
11. MYD88 leads to IRAK4:IRAK1 complex
12. TLR9 leads to MYD88
13. TLR5 leads to MYD88
14. TLR4 leads to TICAM2
15. TICAM2 leads to TICAM1
16. TICAM1 leads to TRAF6
17. TICAM1 leads to TRAF3
18. TRAF3 leads to TBK1:IKBKE complex
19. TBK1:IKBKE complex leads to IRF7
20. TBK1:IKBKE complex leads to IRF3
21. TLR3 leads to TICAM1

Members (31): TICAM2, TLR4, IRAK4, RELA, NFKB2, TBK1, RELB, TLR2, REL, TLR6, IRAK1, TLR8, MYD88, TLR9, IKBKE, TLR5, IRF3, TICAM1, TLR7, TOLLIP, TIRAP, TRAF3, MAPK1, NFKB1, TLR3, IRF7, TRAF6, TLR1, IKBKB, CHUK, IKBKG

This is the pathway: Toll-like receptor signaling related to MyD88
Equus caballus pathway, WikiPathways WP3858
This pathway was inferred from Homo sapiens pathway WP3858.gpml (WP3858_r137308) with a 100.0% conversion rate.
Classified as: breast cancer pathway; cancer pathway; disease pathway; cancer; Toll-like receptor signaling pathway; immune response pathway

TLR and NFkB are important in inflammation in the body and in the cancerous cells. TLR signaling pathways are usually connected with MyD88 dependent pathways and MyD88 independent pathways. TLR pathways that involve MyD88 dependent pathways such as this one involve IRAK complexes. The finding of TLR or NFkB genes within the body usually correlates with breast cancer within the person.

This pathway is based on the figure 1 of "Genetic variation in TLR or NFkappaB pathways and the risk of breast cancer: a case-control study" (see bibliography).

Proteins on this pathway have targeted assays available via the CPTAC Assay Portal.

Diagram labels: MYD88 dependent; MYD88 independent
References:
- Resler AJ et al. (2013) Genetic variation in TLR or NFkappaB pathways and the risk of breast cancer: a case-control study. BMC Cancer. PMID 23634849